# RNA processing > pre-mRNA splicing > spliceosome-associated non-snRNP MOS4-associated complex (MAC) > associated components > component SYF2

Organism: Pisum sativum
Source: MapMan bin assignment (PLAZA 5.0)

Genes assigned to this bin (1):
- Psat0s3098g0080

Identifier: 16.2.5.2.7
Parent bin: RNA processing > pre-mRNA splicing > spliceosome-associated non-snRNP MOS4-associated complex (MAC) > associated components
